beta-Alanine metabolism in Bipolaris sorokiniana
Subsystem of Bipolaris sorokiniana Step 82 post secure gene annotations (JorgeAEP/JorgeEspejel_MasterThesis), a genome-scale metabolic model of Bipolaris sorokiniana. It holds 19 reactions and 38 genes.

reaction | equation | compartment | EC | gene rule | PMID
R00489: L-aspartate 1-carboxy-lyase (beta-alanine-forming) | L-Aspartate <=> CO2 + beta-Alanine | cytosol | 4.1.1.11, 4.1.1.15 | COCSADRAFT_134319 or COCSADRAFT_343244 | -
R00904: 3-aminopropanal:NAD+ oxidoreductase | H2O + NAD+ + 3-Aminopropanal <=> NADH + H+ + beta-Alanine | cytosol | 1.2.1.3, 1.2.1.5, 1.2.1.19 | COCSADRAFT_28936 or COCSADRAFT_159481 or COCSADRAFT_183174 or COCSADRAFT_131194 or COCSADRAFT_39894 or COCSADRAFT_126205 or COCSADRAFT_106262 or COCSADRAFT_151909 or COCSADRAFT_351678 or COCSADRAFT_32828 | -
R00908: beta-alanine:2-oxoglutarate aminotransferase | 2-Oxoglutarate + beta-Alanine <=> L-Glutamate + 3-Oxopropanoate | cytosol | 2.6.1.19, 2.6.1.55, 2.6.1.120 | COCSADRAFT_88200 or COCSADRAFT_102091 | -
R00705: 3-oxopropanoate:NAD+ oxidoreductase (decarboxylating, CoA-acetylating) | NAD+ + CoA + 3-Oxopropanoate <=> NADH + CO2 + Acetyl-CoA + H+ | cytosol | 1.2.1.18, 1.2.1.27 | COCSADRAFT_93035 | -
R00706: 3-oxopropanoate:NADP+ oxidoreductase (decarboxylating, CoA-acetylating) | NADP+ + CoA + 3-Oxopropanoate <=> NADPH + CO2 + Acetyl-CoA + H+ | cytosol | 1.2.1.18 | COCSADRAFT_93035 | -
R01608: 3-hydroxypropanoate:NAD+ oxidoreductase | NAD+ + 3-Hydroxypropanoate <=> NADH + H+ + 3-Oxopropanoate | cytosol | 1.1.1.59 | COCSADRAFT_132068 or COCSADRAFT_168276 or COCSADRAFT_217719 | -
R01166: Nalpha-(beta-alanyl)-L-histidine hydrolase | H2O + Carnosine <=> beta-Alanine + L-Histidine | cytosol | 3.4.13.18, 3.4.13.20 | COCSADRAFT_98899 | -
R02473: (R)-pantoate:beta-alanine ligase (AMP-forming) | ATP + beta-Alanine + (R)-Pantoate <=> Diphosphate + AMP + Pantothenate | cytosol | 6.3.2.1 | COCSADRAFT_166374 | -
R03288: beta-alanyl-N(pi)-methyl-L-histidine hydrolase; | H2O + beta-Alanyl-N(pi)-methyl-L-histidine <=> beta-Alanine + N(pi)-Methyl-L-histidine | cytosol | 3.4.13.5, 3.4.13.20 | COCSADRAFT_98899 | -
R02269: 5,6-dihydrouracil amidohydrolase | H2O + 5,6-Dihydrouracil <=> 3-Ureidopropionate | cytosol | 3.5.2.2 | COCSADRAFT_256308 | -
R03158: rxn02261 | CoA + 3-Hydroxypropanoate <=> H2O + 3-Hydroxypropionyl-CoA | cytosol | 3.1.2.4 | COCSADRAFT_36400 | -
R03045: 3-hydroxypropionyl-CoA hydro-lyase | 3-Hydroxypropionyl-CoA <=> H2O + Propenoyl-CoA | cytosol | 4.2.1.17, 4.2.1.116, 4.2.1.- | COCSADRAFT_180729 or COCSADRAFT_149660 or COCSADRAFT_149743 or COCSADRAFT_124853 | -
R04432: propanoyl-CoA:electron-transfer flavoprotein 2,3-oxidoreductase | Propanoyl-CoA + Electron-transferring flavoprotein <=> Propenoyl-CoA + Reduced electron-transferring flavoprotein | cytosol | 1.3.8.1 | COCSADRAFT_40781 or COCSADRAFT_198016 | -
R12356: propanoyl-CoA:oxygen 2-oxidoreductase | Oxygen + Propanoyl-CoA <=> Hydrogen peroxide + Propenoyl-CoA | cytosol | 1.3.3.6 | COCSADRAFT_40567 or COCSADRAFT_223018 or COCSADRAFT_357390 | -
R09076: spermidine:oxygen oxidoreductase (spermidine-forming) | H2O + Oxygen + Spermine <=> Hydrogen peroxide + Spermidine + 3-Aminopropanal | cytosol | 1.5.3.16, 1.5.3.17 | COCSADRAFT_145084 or COCSADRAFT_117097 or COCSADRAFT_125360 | -
R01914: spermidine:(acceptor) oxidoreductase | H2O + Oxygen + Spermidine <=> Hydrogen peroxide + 4-Aminobutyraldehyde + 1,3-Diaminopropane | cytosol | 1.5.3.14, 1.5.99.6 | COCSADRAFT_117097 | -
R02549: 4-aminobutanal:NAD+ 1-oxidoreductase; | H2O + NAD+ + 4-Aminobutyraldehyde <=> NADH + H+ + 4-Aminobutanoate | cytosol | 1.2.1.3, 1.2.1.19, 1.2.1.- | COCSADRAFT_28936 or COCSADRAFT_159481 or COCSADRAFT_183174 or COCSADRAFT_131194 or COCSADRAFT_39894 or COCSADRAFT_126205 or COCSADRAFT_106262 or COCSADRAFT_151909 or COCSADRAFT_351678 | -
R03139: primary-amine oxidase | H2O + Oxygen + 1,3-Diaminopropane <=> Ammonia + Hydrogen peroxide + 3-Aminopropanal | cytosol | 1.4.3.21, 1.4.3.22 | COCSADRAFT_197311 or COCSADRAFT_134423 or COCSADRAFT_35183 or COCSADRAFT_290377 | -
R09077: spermidine:oxygen oxidoreductase (3-aminopropanal-forming) | H2O + Oxygen + Spermidine <=> Hydrogen peroxide + Putrescine + 3-Aminopropanal | cytosol | 1.5.3.17 | COCSADRAFT_145084 or COCSADRAFT_117097 or COCSADRAFT_125360 | -

Genes: COCSADRAFT_134319, COCSADRAFT_343244, COCSADRAFT_93035, COCSADRAFT_28936, COCSADRAFT_159481, COCSADRAFT_183174, COCSADRAFT_131194, COCSADRAFT_39894, COCSADRAFT_126205, COCSADRAFT_106262, COCSADRAFT_151909, COCSADRAFT_351678, COCSADRAFT_32828, COCSADRAFT_88200, COCSADRAFT_102091, COCSADRAFT_98899, COCSADRAFT_132068, COCSADRAFT_168276, COCSADRAFT_217719, COCSADRAFT_117097, COCSADRAFT_256308, COCSADRAFT_166374, COCSADRAFT_180729, COCSADRAFT_149660, COCSADRAFT_149743, COCSADRAFT_124853, COCSADRAFT_197311, COCSADRAFT_134423, COCSADRAFT_35183, COCSADRAFT_290377, COCSADRAFT_36400, COCSADRAFT_40781, COCSADRAFT_198016, COCSADRAFT_145084, COCSADRAFT_125360, COCSADRAFT_40567, COCSADRAFT_223018, COCSADRAFT_357390